Chorismate biosynthesis in Canibacter oris

Class: Metabolic intermediate biosynthesis. Proteins placed by automatic annotation (unreviewed entries).

Sub-pathway: chorismate from D-erythrose 4-phosphate and phosphoenolpyruvate
Step 1 of 7: 3-deoxy-7-phosphoheptulonate synthase (EC 2.5.1.54). Genes: F5897_000610 (A0A840DHW7)
  D-erythrose 4-phosphate + phosphoenolpyruvate + H2O = 7-phospho-2-dehydro-3-deoxy-D-arabino-heptonate + phosphate [RHEA:14717]
Step 2 of 7: 3-dehydroquinate synthase (EC 4.2.3.4). Genes: aroB (F5897_000872, A0A840DES1)
  7-phospho-2-dehydro-3-deoxy-D-arabino-heptonate = 3-dehydroquinate + phosphate [RHEA:21968]
Step 5 of 7: shikimate kinase (EC 2.7.1.71). Genes: aroK (F5897_000873, A0A840DIH4)
  shikimate + ATP = 3-phosphoshikimate + ADP + H(+) [RHEA:13121]
Step 7 of 7: chorismate synthase (EC 4.2.3.5). Genes: aroC (F5897_000874, A0A840DQV9)
  5-O-(1-carboxyvinyl)-3-phosphoshikimate = chorismate + phosphate [RHEA:21020]
